Organism: Peteryoungia glycinendophytica. Proteins placed by automatic annotation (unreviewed entries).

Member: anhydro-N-acetylmuramic acid kinase (EC 2.7.1.170). Genes: anmK (FJQ55_08850, A0A504U8Q3)
  1,6-anhydro-N-acetyl-beta-muramate + ATP + H2O = N-acetyl-D-muramate 6-phosphate + ADP + H(+) [RHEA:24952]

Pathway: 1,6-anhydro-N-acetylmuramate degradation (amino-sugar metabolism) in Peteryoungia glycinendophytica.
